Organism: Salmonella enterica subsp. arizonae. Proteins placed by automatic annotation (unreviewed entries).

Sub-pathway: glycerone phosphate from L-rhamnose
Step 1 of 3: L-rhamnose isomerase (EC 5.3.1.14). Genes: rhaA (NCTC7307_05456, A0A2X4TM99)
  L-rhamnopyranose = L-rhamnulose [RHEA:23160]
Step 2 of 3: rhamnulokinase (EC 2.7.1.5). Genes: rhaB (NCTC7307_05455, A0A2X4U1C1)
  L-rhamnulose + ATP = L-rhamnulose 1-phosphate + ADP + H(+) [RHEA:20117]

Pathway: L-rhamnose degradation (carbohydrate degradation) in Salmonella enterica subsp. arizonae.
